Organism: Bifidobacterium apri. Proteins placed by automatic annotation (unreviewed entries).

Member: D-alanine--D-alanine ligase (EC 6.3.2.4). Genes: ddl (DSM100238_1761, A0A6A2VT66)
  2 D-alanine + ATP = D-alanyl-D-alanine + ADP + phosphate + H(+) [RHEA:11224]
Member: UDP-N-acetylmuramate dehydrogenase (EC 1.3.1.98). Genes: murB (DSM100238_0677, A0A6A2VYK7)
  UDP-N-acetyl-alpha-D-muramate + NADP(+) = UDP-N-acetyl-3-O-(1-carboxyvinyl)-alpha-D-glucosamine + NADPH + H(+) [RHEA:12248]
Member: glutamate racemase (EC 5.1.1.3). Genes: murI (DSM100238_0266, A0A6A2W3A4)
  L-glutamate = D-glutamate [RHEA:12813]
Member: UDP-N-acetylmuramoyl-L-alanine--D-glutamate ligase (EC 6.3.2.9). Genes: murD (DSM100238_0186, A0A6A2W366)
  UDP-N-acetyl-alpha-D-muramoyl-L-alanine + D-glutamate + ATP = UDP-N-acetyl-alpha-D-muramoyl-L-alanyl-D-glutamate + ADP + phosphate + H(+) [RHEA:16429]
Member: UDP-N-acetylglucosamine 1-carboxyvinyltransferase (EC 2.5.1.7). Genes: murA (DSM100238_0937, A0A6A2V9P0)
  phosphoenolpyruvate + UDP-N-acetyl-alpha-D-glucosamine = UDP-N-acetyl-3-O-(1-carboxyvinyl)-alpha-D-glucosamine + phosphate [RHEA:18681]
Member: UDP-N-acetylmuramate--L-alanine ligase (EC 6.3.2.8). Genes: murC (DSM100238_0183, A0A6A2W066)
  UDP-N-acetyl-alpha-D-muramate + L-alanine + ATP = UDP-N-acetyl-alpha-D-muramoyl-L-alanine + ADP + phosphate + H(+) [RHEA:23372]
Member: UDP-N-acetylmuramoyl-tripeptide--D-alanyl-D-alanine ligase (EC 6.3.2.10). Genes: murF (DSM100238_0188, A0A6A2VAT5)
  D-alanyl-D-alanine + UDP-N-acetyl-alpha-D-muramoyl-L-alanyl-gamma-D-glutamyl-meso-2,6-diaminopimelate + ATP = UDP-N-acetyl-alpha-D-muramoyl-L-alanyl-gamma-D-glutamyl-meso-2,6-diaminopimeloyl-D-alanyl-D-alanine + ADP + phosphate + H(+) [RHEA:28374]
Member: phospho-N-acetylmuramoyl-pentapeptide-transferase (EC 2.7.8.13). Genes: mraY (DSM100238_0187, A0A6A2VWI8)
  UDP-N-acetyl-alpha-D-muramoyl-L-alanyl-gamma-D-glutamyl-meso-2,6-diaminopimeloyl-D-alanyl-D-alanine + di-trans,octa-cis-undecaprenyl phosphate = di-trans,octa-cis-undecaprenyl diphospho-N-acetyl-alpha-D-muramoyl-L-alanyl-D-glutamyl-meso-2,6-diaminopimeloyl-D-alanyl-D-alanine + UMP [RHEA:28386]
Member: undecaprenyldiphospho-muramoylpentapeptide beta-N-acetylglucosaminyltransferase (EC 2.4.1.227). Genes: murG (DSM100238_0184, A0A6A2W4U9)
  di-trans,octa-cis-undecaprenyl diphospho-N-acetyl-alpha-D-muramoyl-L-alanyl-D-glutamyl-meso-2,6-diaminopimeloyl-D-alanyl-D-alanine + UDP-N-acetyl-alpha-D-glucosamine = di-trans,octa-cis-undecaprenyl diphospho-[N-acetyl-alpha-D-glucosaminyl-(1->4)]-N-acetyl-alpha-D-muramoyl-L-alanyl-D-glutamyl-meso-2,6-diaminopimeloyl-D-alanyl-D-alanine + UDP + H(+) [RHEA:31227]
Member: lipid II isoglutaminyl synthase (glutamine-hydrolyzing) (EC 6.3.5.13); glutaminase (EC 3.5.1.2). Genes: gatD (DSM100238_0876, A0A6A2W3N2)
  beta-D-GlcNAc-(1->4)-Mur2Ac(oyl-L-Ala-gamma-D-Glu-L-Lys-D-Ala-D-Ala)-di-trans,octa-cis-undecaprenyl diphosphate + L-glutamine + ATP + H2O = beta-D-GlcNAc-(1->4)-Mur2Ac(oyl-L-Ala-D-isoglutaminyl-L-Lys-D-Ala-D-Ala)-di-trans,octa-cis-undecaprenyl diphosphate + L-glutamate + ADP + phosphate + H(+) [RHEA:57928]
  L-glutamine + H2O = L-glutamate + NH4(+) [RHEA:15889]
Member: lipid II isoglutaminyl synthase (glutamine-hydrolyzing) (EC 6.3.5.13). Genes: murT (DSM100238_0875, A0A6A2VYA2)
  beta-D-GlcNAc-(1->4)-Mur2Ac(oyl-L-Ala-gamma-D-Glu-L-Lys-D-Ala-D-Ala)-di-trans,octa-cis-undecaprenyl diphosphate + L-glutamine + ATP + H2O = beta-D-GlcNAc-(1->4)-Mur2Ac(oyl-L-Ala-D-isoglutaminyl-L-Lys-D-Ala-D-Ala)-di-trans,octa-cis-undecaprenyl diphosphate + L-glutamate + ADP + phosphate + H(+) [RHEA:57928]
  beta-D-GlcNAc-(1->4)-Mur2Ac(oyl-L-Ala-gamma-D-O-P-Glu-L-Lys-D-Ala-D-Ala)-di-trans,octa-cis-undecaprenyl diphosphate + NH4(+) = beta-D-GlcNAc-(1->4)-Mur2Ac(oyl-L-Ala-D-isoglutaminyl-L-Lys-D-Ala-D-Ala)-di-trans,octa-cis-undecaprenyl diphosphate + phosphate + H(+) [RHEA:57932]
  beta-D-GlcNAc-(1->4)-Mur2Ac(oyl-L-Ala-gamma-D-Glu-L-Lys-D-Ala-D-Ala)-di-trans,octa-cis-undecaprenyl diphosphate + ATP = beta-D-GlcNAc-(1->4)-Mur2Ac(oyl-L-Ala-gamma-D-O-P-Glu-L-Lys-D-Ala-D-Ala)-di-trans,octa-cis-undecaprenyl diphosphate + ADP [RHEA:59488]
Other members. Genes: DSM100238_0022 (A0A6A2VIM4), DSM100238_1274 (A0A6A2VXF0)

Pathway: peptidoglycan biosynthesis (cell wall biogenesis) in Bifidobacterium apri.
